Organism: Oryza sativa ssp. indica
Source: MapMan bin assignment (PLAZA 5.0)

Iron/zinc cation transporter (1):
OsR498G0305936900.01

Manganese cation transporter (5):
OsR498G0100102600.01, OsR498G0102292400.01, OsR498G0204857500.01, OsR498G0305490500.01, OsR498G0510993700.01

Zinc cation transporter (3):
OsR498G0205054700.01, OsR498G0816102200.01, OsR498G0509662200.01

Metal cation transporter (1):
OsR498G0407974200.01

MapMan bin: Solute transport > carrier-mediated transport > CDF superfamily > CDF family
Identifier: 24.2.9.2
Parent bin: Solute transport > carrier-mediated transport > CDF superfamily
Child terms with annotated genes: Solute transport > carrier-mediated transport > CDF superfamily > CDF family > iron/zinc cation transporter (Fe/Zn-CDF) (1); Solute transport > carrier-mediated transport > CDF superfamily > CDF family > manganese cation transporter (Mn-CDF) (5); Solute transport > carrier-mediated transport > CDF superfamily > CDF family > zinc cation transporter (Zn-CDF) (3); Solute transport > carrier-mediated transport > CDF superfamily > CDF family > metal cation transporter (1)
